Purine catabolism in Bacillus simplex ERR2221243
Subsystem of AGORA2 Bacillus simplex ERR2221243, a genome-scale metabolic model of Bacillus simplex ERR2221243, version 2.01. It holds 12 reactions and 16 genes.

reaction | equation | compartment | EC | gene rule | PMID
5aizc decarboxylase | 5-amino-1-(5-phospho-D-ribosyl)imidazole-4-carboxylate + H+ -> 5-amino-1-(5-phospho-D-ribosyl)imidazole + CO2 | cytosol | 4.1.1.21 | (ERR2221243.contigs.RAST.CDS.5926 and ERR2221243.contigs.RAST.CDS.5925) or ERR2221243.contigs.RAST.CDS.5925 or ERR2221243.contigs.RAST.CDS.5926 | -
adenosine hydrolase | Adenosine + H2O -> Adenine + D-ribose | cytosol | 3.2.2.8 | ERR2221243.contigs.RAST.CDS.1043 or ERR2221243.contigs.RAST.CDS.2362 | -
Purine-Nucleoside Phosphorylase (Deoxyadenosine) | 2-deoxyadenosine + phosphate <-> 2-Deoxy-D-ribose 1-phosphate + Adenine | cytosol | 2.4.2.1 | ERR2221243.contigs.RAST.CDS.4636 or ERR2221243.contigs.RAST.CDS.5282 or ERR2221243.contigs.RAST.CDS.1920 | -
Purine-Nucleoside Phosphorylase (Deoxyguanosine) | Deoxyguanosine + phosphate <-> 2-Deoxy-D-ribose 1-phosphate + Guanine | cytosol | 2.4.2.1, 2.4.2.4 | ERR2221243.contigs.RAST.CDS.4636 or ERR2221243.contigs.RAST.CDS.1920 or ERR2221243.contigs.RAST.CDS.5282 | -
Purine-Nucleoside Phosphorylase (Deoxyinosine) | Deoxyinosine + phosphate <-> 2-Deoxy-D-ribose 1-phosphate + Hypoxanthine | cytosol | 2.4.2.1, 2.4.2.4 | ERR2221243.contigs.RAST.CDS.4636 or ERR2221243.contigs.RAST.CDS.1920 or ERR2221243.contigs.RAST.CDS.5282 | -
Purine-Nucleoside Phosphorylase (Inosine) | Inosine + phosphate <-> Hypoxanthine + alpha-D-Ribose 1-phosphate | cytosol | 2.4.2.1, 2.4.2.15 | ERR2221243.contigs.RAST.CDS.4636 or ERR2221243.contigs.RAST.CDS.5282 or ERR2221243.contigs.RAST.CDS.1920 | -
Purine-Nucleoside Phosphorylase (Guanosine) | Guanosine + phosphate <-> Guanine + alpha-D-Ribose 1-phosphate | cytosol | 2.4.2.1, 2.4.2.15 | ERR2221243.contigs.RAST.CDS.5282 or ERR2221243.contigs.RAST.CDS.1920 or ERR2221243.contigs.RAST.CDS.4636 | -
Guanine Deaminase | Guanine + H2O + H+ -> Ammonium + Xanthine | cytosol | 3.5.4.3 | ERR2221243.contigs.RAST.CDS.5518 | -
xanthine phosphoribosyltransferase | 5-Phospho-alpha-D-ribose 1-diphosphate + Xanthine -> Diphosphate + Xanthosine 5-phosphate | cytosol | 2.4.2.22, 2.4.2.8 | ERR2221243.contigs.RAST.CDS.387 or ERR2221243.contigs.RAST.CDS.4485 | -
Xanthine:NAD+ Oxidoreductase | H2O + NAD+ + Xanthine -> H+ + NADH + Urate | cytosol | 1.17.1.4 | ERR2221243.contigs.RAST.CDS.1582 and ERR2221243.contigs.RAST.CDS.1580 and ERR2221243.contigs.RAST.CDS.1581 | -
allantoinase | Allantoin + H2O -> allantoate + H+ | cytosol | 3.5.2.5 | ERR2221243.contigs.RAST.CDS.2010 | -
5-Nucleotidase (IMP) | H2O + IMP -> Inosine + phosphate | cytosol | 3.1.3.5, 3.1.3.99 | ERR2221243.contigs.RAST.CDS.584 or ERR2221243.contigs.RAST.CDS.1770 | -